Organism: Setaria viridis
Source: MapMan bin assignment (PLAZA 5.0)

Genes assigned to this bin (1):
- LOC117852295 (trigger factor-like protein TIG, Chloroplastic)

MapMan bin: Protein modification > protein folding > nascent polypeptide chaperone (TF)
Identifier: 18.13.3
Parent bin: Protein modification > protein folding
